Type IX secretion/gliding motility system in Mangrovivirga cuniculi R1DC9

Genome GCF_005166025.1 (Bacteroidota); 13 of 17 orthologous groups present.

- PorL, Type IX secretion system/gliding motility motor stator component PorL/GldL (COG6064): DCC35_RS02985 (WP_137089397.1, 269 aa)
- PorM, Type IX secretion system/gliding motility motor rotor component PorM/GldM (COG6065): DCC35_RS02990 (WP_137089398.1, 524 aa)
- PorN, Type IX secretion system/gliding motility periplasmic component PorN/GldN, forms PorK-PorN ring (COG6066): DCC35_RS01270 (WP_137089076.1, 551 aa), DCC35_RS02995 (WP_137089399.1, 305 aa)
- PorP, Outer membrane porin, includes type IX secretion system component PorP/SprF (COG6067): DCC35_RS03360 (WP_175402697.1, 332 aa), DCC35_RS03500 (WP_137089490.1, 470 aa), DCC35_RS08620 (WP_137090400.1, 302 aa), DCC35_RS09185 (WP_137090505.1, 508 aa), DCC35_RS09200 (WP_137090508.1, 310 aa), DCC35_RS12610 (WP_137091143.1, 251 aa), DCC35_RS13735 (WP_175402827.1, 334 aa), DCC35_RS15285 (WP_137091628.1, 337 aa), DCC35_RS17600 (WP_137092035.1, 335 aa), DCC35_RS20285 (WP_137092531.1, 314 aa)
- PorQ, Type IX secretion system outer membrane component PorQ (COG6068): DCC35_RS00010 (WP_137088847.1, 214 aa), DCC35_RS00015 (WP_137088848.1, 64 aa), DCC35_RS20420 (WP_137092553.1, 327 aa)
- PorT, Type IX secretion system outer membrane porin PorT/SprT, contains beta-barrel domain (COG6069): DCC35_RS05530 (WP_137089844.1, 239 aa), DCC35_RS06300 (WP_137089978.1, 249 aa), DCC35_RS07105 (WP_137090127.1, 369 aa), DCC35_RS09005 (WP_137090470.1, 204 aa), DCC35_RS09295 (WP_137090525.1, 262 aa), DCC35_RS09485 (WP_217495941.1, 330 aa), DCC35_RS10895 (WP_137090819.1, 266 aa), DCC35_RS11600 (WP_137090960.1, 198 aa), DCC35_RS11820 (WP_137091000.1, 195 aa), DCC35_RS12625 (WP_137091146.1, 257 aa), DCC35_RS15000 (WP_137091576.1, 208 aa), DCC35_RS15005 (WP_137091577.1, 208 aa), DCC35_RS15010 (WP_137091578.1, 213 aa), DCC35_RS16700 (WP_137091883.1, 207 aa), DCC35_RS18120 (WP_137092132.1, 186 aa), DCC35_RS20305 (WP_137092535.1, 203 aa), DCC35_RS20315 (WP_137092536.1, 236 aa)
- PorV, Type IX secretion system outer membrane component PorV/LptO (COG6071): DCC35_RS05985 (WP_137089925.1, 403 aa)
- Plug, Type IX secretion system periplasmic plug component (COG6074): DCC35_RS08760 (WP_217495936.1, 400 aa)
- PorX, Response regulator PorX of type IX secretion system, combines REC and PglZ domains (COG6076): DCC35_RS06420 (WP_137090000.1, 519 aa)
- SprA, Type IX secretion system outer membrane translocon component Sov/SprA (COG6073): DCC35_RS06055 (WP_175402734.1, 1063 aa), DCC35_RS06060 (WP_217495921.1, 1210 aa)
- SprB, Cell surface protein, contains SprB repeat of type IX secretion system (COG6075): DCC35_RS08655 (WP_137090406.1, 107 aa), DCC35_RS08660 (WP_137090407.1, 3430 aa), DCC35_RS12640 (WP_137091149.1, 1009 aa)
- CTD-A, Type IX system secreted protein, contains C-terminal sorting domain type A (COG6083): DCC35_RS00285 (WP_137088892.1, 952 aa), DCC35_RS03145 (WP_175402694.1, 675 aa), DCC35_RS03395 (WP_137089470.1, 884 aa), DCC35_RS03495 (WP_137089489.1, 1239 aa), DCC35_RS04645 (WP_137089689.1, 1671 aa), DCC35_RS04745 (WP_137089707.1, 1358 aa), DCC35_RS04770 (WP_137089712.1, 1157 aa), DCC35_RS06135 (WP_175402739.1, 343 aa), DCC35_RS06620 (WP_137090038.1, 473 aa), DCC35_RS06795 (WP_137090068.1, 2405 aa), DCC35_RS06880 (WP_137090085.1, 1447 aa), DCC35_RS07120 (WP_137090130.1, 860 aa), DCC35_RS07710 (WP_137090236.1, 235 aa), DCC35_RS07945 (WP_137090276.1, 1681 aa), DCC35_RS09240 (WP_137090515.1, 874 aa), DCC35_RS09495 (WP_137090561.1, 3800 aa), DCC35_RS09535 (WP_137090569.1, 945 aa), DCC35_RS11170 (WP_137090872.1, 367 aa), DCC35_RS11315 (WP_137090904.1, 350 aa), DCC35_RS11590 (WP_137090958.1, 588 aa), DCC35_RS11855 (WP_137091006.1, 391 aa), DCC35_RS12600 (WP_137091142.1, 2115 aa), DCC35_RS12640 (WP_137091149.1, 1009 aa), DCC35_RS12660 (WP_246070244.1, 777 aa), DCC35_RS13355 (WP_137091279.1, 699 aa), DCC35_RS14545 (WP_137091492.1, 754 aa), DCC35_RS16085 (WP_137091775.1, 865 aa), DCC35_RS16095 (WP_175402842.1, 1232 aa), DCC35_RS16515 (WP_137091850.1, 1166 aa), DCC35_RS16580 (WP_137091862.1, 211 aa), DCC35_RS17810 (WP_137092074.1, 1172 aa), DCC35_RS17965 (WP_137092104.1, 2045 aa), DCC35_RS17970 (WP_175402866.1, 1173 aa), DCC35_RS19565 (WP_137092400.1, 2486 aa), DCC35_RS19605 (WP_137092406.1, 680 aa), DCC35_RS20190 (WP_137092513.1, 514 aa), DCC35_RS21610 (WP_137091963.1, 619 aa)
- CTD-B, Type IX system secreted protein, contains C-terminal sorting domain type B (COG6085): DCC35_RS03355 (WP_137089462.1, 1130 aa), DCC35_RS03505 (WP_137089491.1, 327 aa), DCC35_RS06480 (WP_137090012.1, 746 aa), DCC35_RS07735 (WP_137090240.1, 1243 aa), DCC35_RS07830 (WP_137090259.1, 677 aa), DCC35_RS08545 (WP_137090387.1, 649 aa), DCC35_RS08625 (WP_137090401.1, 1129 aa), DCC35_RS08660 (WP_137090407.1, 3430 aa), DCC35_RS09190 (WP_137090506.1, 1037 aa), DCC35_RS09195 (WP_137090507.1, 1731 aa), DCC35_RS12615 (WP_137091144.1, 1822 aa), DCC35_RS13740 (WP_137091347.1, 932 aa), DCC35_RS17350 (WP_175402857.1, 636 aa), DCC35_RS17590 (WP_137092033.1, 1299 aa), DCC35_RS20280 (WP_175402887.1, 691 aa)
Not found in this genome: PorK (COG6063), PorU (COG6070), PorW (COG6072), CTD-C (COG6086)
